UMP biosynthesis via de novo pathway in Anaplasma marginale str. Florida

Class: Pyrimidine metabolism. Proteins placed by automatic annotation (unreviewed entries).

Sub-pathway: (S)-dihydroorotate from bicarbonate
Step 1 of 3: carbamoyl-phosphate synthase (glutamine-hydrolyzing) (EC 6.3.5.5); glutaminase (EC 3.5.1.2). Genes: carA (AMF_595, B9KIX8)
  hydrogencarbonate + L-glutamine + 2 ATP + H2O = carbamoyl phosphate + L-glutamate + 2 ADP + phosphate + 2 H(+) [RHEA:18633]
  L-glutamine + H2O = L-glutamate + NH4(+) [RHEA:15889]
Step 1 of 3: carbamoyl-phosphate synthase (glutamine-hydrolyzing) (EC 6.3.5.5); carbamoyl-phosphate synthase (ammonia) (EC 6.3.4.16). Genes: carB (AMF_716, B9KJ89)
  hydrogencarbonate + L-glutamine + 2 ATP + H2O = carbamoyl phosphate + L-glutamate + 2 ADP + phosphate + 2 H(+) [RHEA:18633]
  hydrogencarbonate + NH4(+) + 2 ATP = carbamoyl phosphate + 2 ADP + phosphate + 2 H(+) [RHEA:18029]
Step 2 of 3: aspartate carbamoyltransferase (EC 2.1.3.2). Genes: pyrB (AMF_495, B9KIN9)
  carbamoyl phosphate + L-aspartate = N-carbamoyl-L-aspartate + phosphate + H(+) [RHEA:20013]
Step 3 of 3: dihydroorotase (EC 3.5.2.3). Genes: pyrC (AMF_720, B9KJ93)
  (S)-dihydroorotate + H2O = N-carbamoyl-L-aspartate + H(+) [RHEA:24296]

Sub-pathway: orotate from (S)-dihydroorotate (quinone route)
Step 1 of 1: dihydroorotate dehydrogenase (quinone) (EC 1.3.5.2). Genes: pyrD (AMF_203, B9KHW9)
  (S)-dihydroorotate + a quinone = orotate + a quinol [RHEA:30187]

Sub-pathway: UMP from orotate
Step 1 of 2: orotate phosphoribosyltransferase (EC 2.4.2.10). Genes: pyrE (AMF_062, B9KHJ2)
  orotidine 5'-phosphate + diphosphate = orotate + 5-phospho-alpha-D-ribose 1-diphosphate [RHEA:10380]
Step 2 of 2: orotidine-5'-phosphate decarboxylase (EC 4.1.1.23). Genes: pyrF (AMF_329, B9KI87)
  orotidine 5'-phosphate + H(+) = UMP + CO2 [RHEA:11596]
